Organism: Dioscorea dumetorum
Source: MapMan bin assignment (PLAZA 5.0)

Protein kinase (3):
DDU068G0006, DDU469G0292, DDU521G0083

Protein kinase (7):
DDU613G0253, DDU049G0132, DDU314G0175, DDU246G0007, DDU245G0006, DDU254G0007, DDU509G0275

Protein kinase (1):
DDU526G0123

MapMan bin: Chromatin organisation > post-translational histone modification > histone phosphorylation
Identifier: 12.3.5
Parent bin: Chromatin organisation > post-translational histone modification
Child terms with annotated genes: Chromatin organisation > post-translational histone modification > histone phosphorylation > protein kinase (AURORA) (3); Chromatin organisation > post-translational histone modification > histone phosphorylation > protein kinase (MLK) (7); Chromatin organisation > post-translational histone modification > histone phosphorylation > protein kinase (Haspin) (1)
